UDP-alpha-D-xylose biosynthesis in Chauna torquata

Class: Nucleotide-sugar biosynthesis. Proteins placed by automatic annotation (unreviewed entries).

Sub-pathway: UDP-alpha-D-xylose from UDP-alpha-D-glucuronate
Step 1 of 1: UDP-glucuronate decarboxylase (EC 4.1.1.35). Genes: Uxs1 (CHATOR_R00313, A0A7L0JI58)
  UDP-alpha-D-glucuronate + H(+) = UDP-alpha-D-xylose + CO2 [RHEA:23916]
